Organism: Erigeron canadensis
Source: MapMan bin assignment (PLAZA 5.0)

Genes assigned to this bin (5):
ECA232G0133, ECA232G3725, ECA233G1946, ECA238G4782, ECA247G1079

MapMan bin: RNA biosynthesis > transcriptional regulation > transcriptional repression > LEUNIG-SEUSS repressor complex > adapter component SEU/SLK
Identifier: 15.5.51.6.2
Parent bin: RNA biosynthesis > transcriptional regulation > transcriptional repression > LEUNIG-SEUSS repressor complex
